Polyamine metabolism > polyamine degradation > FAD-dependent polyamine oxidase activities > cytosolic polyamine oxidase (PAO1)
Vanilla planifolia, MapMan bin assignment (PLAZA 5.0)

Identifier: 8.5.2.1
Parent bin: Polyamine metabolism > polyamine degradation > FAD-dependent polyamine oxidase activities

Genes assigned to this bin (1):
- HPP92_024886
